A KEGG organism pathway
Organism: Microcystis viridis (Prokaryotes > Bacteria > Cyanobacteriota > Microcystis)
Projected from a reference pathway through KEGG orthologs, so not all of it need apply to this organism.

Reactions
- 5-Fluoromuconolactone => 2-Maleylacetate. 5-Fluoromuconolactone + H2O <=> 2-Maleylacetate + Hydrofluoric acid (R08120, EC 3.1.1.45). Catalysed by carboxymethylenebutenolidase: myaer102_41050.
- 4-Fluoromuconolactone => 2-Maleylacetate. 4-Fluoromuconolactone + H2O <=> 2-Maleylacetate + Hydrofluoric acid (R08121, EC 3.1.1.45). Catalysed by carboxymethylenebutenolidase: myaer102_41050.

Name of this pathway: Fluorobenzoate degradation - Microcystis viridis
KEGG pathway mvz00364
Class: Metabolism > Xenobiotics biodegradation and metabolism
